Complex: Predicted complex GADL1-LRRC52-OR10A4
Organism: Homo sapiens
Complex Portal accession: CPX-20359

Components:
GADL1 (Acidic amino acid decarboxylase GADL1, UniProt Q6ZQY3)
LRRC52 (Leucine-rich repeat-containing protein 52, UniProt Q8N7C0)
OR10A4 (Olfactory receptor 10A4, UniProt Q9H209)

hu.MAP: huMAP3_06107.1
Evidence: machine learning method evidence used in automatic assertion (ECO:0008004)